# Fatty Acid Oxidation (Myristate) (SMP0374682)

Organism: Sutterella parvirubra YIT 11816
Category: Metabolite Pathway / Metabolic
Propagated by homology from SMP0001037

## Summary
Fatty acid oxidation is also known as beta-oxidation. Fatty acids are an important energy source because they are anhydrous and can be reduced. Fatty acids are good sources of energy as they yield more energy than carbohydrates. The fatty acid oxidation pathway degrades fatty acids into acetyl-CoA under anaerobic and aerobic conditions. Enzymes of this pathway can process short and long chain fatty acids. The first step in the pathway is the conversion of acyl-CoA to enoyl-CoA. The pathway continues in a cycle, each turn removing two carbon atoms from the input acyl-CoA to produce acetyl-CoA. Each turn also produces NADH.

## Reactions among these elements
1. Tetradecanoyl-CoA  + Hydrogen Ion + an oxidized electron-transfer flavoprotein  => Reduced electron-transfer flavoprotein + (2E)-Tetradecenoyl-CoA

## Proteins
Long-chain-fatty-acid--CoA ligase; Beta-ketoacyl synthase

## Genes in the diagram
HMPREF9440_01456, HMPREF9440_00705, HMPREF9440_01050, menB

## Compounds and other labels in the diagram
(2E)-Tetradecenoyl-CoA; 3-Hydroxytetradecanoyl-CoA; 3-Oxotetradecanoyl-CoA; Acetyl-CoA; Adenosine monophosphate; Adenosine triphosphate; an oxidized electron-transfer flavoprotein ; Coenzyme A; Fatty acid; Hydrogen Ion; Lauroyl-CoA; Myristic acid; NAD; NADH; Protein; Reduced electron-transfer flavoprotein; Tetradecanoyl-CoA ; Water